One subsystem of EMBL GEMs Caulobacter segnis ATCC 21756, a genome-scale metabolic model of Caulobacter segnis ATCC 21756: 11 reactions and 9 genes.
The model file names no subsystems; reactions are grouped by the subsystem or pathway that their identifiers have in BiGG, VMH, KEGG or MetaCyc, so a group may be only a fragment of its pathway.

reaction | equation | compartment | EC | gene rule | PMID
Alkaline phosphatase  Dihydroneopterin | 2-Amino-4-hydroxy-6-(erythro-1,2,3-trihydroxypropyl)dihydropteridine triphosphate + 3 H2O -> Dihydroneopterin + 2 H+ + 3 Phosphate | cytosol | 3.1.3.1 | B7G68_RS08620 | -
Glycolaldehyde dehydrogenase | Glycolaldehyde + H2O + Nicotinamide adenine dinucleotide -> Glycolate + 2 H+ + Nicotinamide adenine dinucleotide - reduced | cytosol | 1.2.1.21 | WP_013078858.1 | -
2-amino-4-hydroxy-6-hydroxymethyldihydropteridine diphosphokinase | ATP + 2 Amino 4 hydroxy 6 hydroxymethyl 7 8 dihydropteridine -> AMP + H+ + 2 Amino 4 hydroxy 6 hydroxymethyl 7 8 dihydropteridine diphosphate | cytosol | - | WP_013079757.1 | -
Dihydropteroate synthase | 4-Aminobenzoate + 2 Amino 4 hydroxy 6 hydroxymethyl 7 8 dihydropteridine diphosphate -> Dihydropteroate + Diphosphate | cytosol | 2.5.1.15 | folP or WP_013079757.1 | -
Methylenetetrahydrofolate dehydrogenase (NADP) | 5,10-Methylenetetrahydrofolate + Nicotinamide adenine dinucleotide phosphate <-> 5,10-Methenyltetrahydrofolate + Nicotinamide adenine dinucleotide phosphate - reduced | cytosol | 1.5.1.5 | folD | -
Methenyltetrahydrofolate cyclohydrolase | H2O + 5,10-Methenyltetrahydrofolate <-> 10-Formyltetrahydrofolate + H+ | cytosol | 3.5.4.9 | folD | -
Formyltetrahydrofolate deformylase | 10-Formyltetrahydrofolate + H2O -> Formate + H+ + 5,6,7,8-Tetrahydrofolate | cytosol | 3.5.1.10 | purU | -
Tetrahydrofolate aminomethyltransferase | H2O + 5,10-Methenyltetrahydrofolate -> 5-Formyltetrahydrofolate + H+ | cytosol | 2.1.2.10 | glyA | -
Aminomethyltransferase | 5-Formyltetrahydrofolate + H+ -> H2O + 5,10-Methenyltetrahydrofolate | cytosol | 2.1.2.10 | WP_013077855.1 | -
5,10-methylenetetrahydrofolate reductase (NADH) | 2 H+ + 5,10-Methylenetetrahydrofolate + Nicotinamide adenine dinucleotide - reduced -> 5-Methyltetrahydrofolate + Nicotinamide adenine dinucleotide | cytosol | 1.5.1.20 | metF | -
5,10-methylenetetrahydrofolate reductase (NADH) | H+ + 5,10-Methylenetetrahydrofolate + Nicotinamide adenine dinucleotide - reduced -> 5-Methyltetrahydrofolate + Nicotinamide adenine dinucleotide | cytosol | 1.5.1.20 | metF | -

Genes: B7G68_RS08620, folP, WP_013079757.1, WP_013077855.1, purU, WP_013078858.1, folD, metF, glyA

Subsystem: Folate Metabolism